NAD(+) biosynthesis in Limnobaculum zhutongyuii

Class: Cofactor biosynthesis. Proteins placed by automatic annotation (unreviewed entries).

Sub-pathway: iminoaspartate from L-aspartate (dehydrogenase route)
Step 1 of 1: aspartate dehydrogenase (EC 1.4.1.21). Genes: nadX (EKN56_00430, A0A411WG47)
  L-aspartate + NADP(+) + H2O = oxaloacetate + NH4(+) + NADPH + H(+) [RHEA:11784]
  L-aspartate + NAD(+) + H2O = oxaloacetate + NH4(+) + NADH + H(+) [RHEA:11788]

Sub-pathway: nicotinate D-ribonucleotide from nicotinate
Step 1 of 1: nicotinate phosphoribosyltransferase (EC 6.3.4.21). Genes: pncB (EKN56_04960, A0A411WI74)
  5-phospho-alpha-D-ribose 1-diphosphate + nicotinate + ATP + H2O = nicotinate beta-D-ribonucleotide + ADP + phosphate + diphosphate [RHEA:36163]

Sub-pathway: deamido-NAD(+) from nicotinate D-ribonucleotide
Step 1 of 1: nicotinate-nucleotide adenylyltransferase (EC 2.7.7.18). Genes: nadD (EKN56_10945, A0A411WKW6)
  nicotinate beta-D-ribonucleotide + ATP + H(+) = deamido-NAD(+) + diphosphate [RHEA:22860]

Sub-pathway: NAD(+) from deamido-NAD(+) (L-Gln route)
Step 1 of 1: NAD(+) synthase (glutamine-hydrolyzing) (EC 6.3.5.1). Genes: nadE (EKN56_17735, A0A411WPE9)
  deamido-NAD(+) + L-glutamine + ATP + H2O = L-glutamate + AMP + diphosphate + NAD(+) + H(+) [RHEA:24384]
